# Protein biosynthesis > ribosome biogenesis > large ribosomal subunit (LSU) > LSU proteome > component uL1

Organism: Lotus japonicus
Source: MapMan bin assignment (MapMan store resource 543)

Genes assigned to this bin (4):
- lotjagi2g1v0155300
- lotjagi2g1v0158500
- lotjagi3g1v0177000
- lotjagi6g1v0076800

Identifier: 17.1.2.1.1
Parent bin: Protein biosynthesis > ribosome biogenesis > large ribosomal subunit (LSU) > LSU proteome
